One subsystem of EMBL GEMs Nocardia cummidelens NBRC 100378, a genome-scale metabolic model of Nocardia cummidelens NBRC 100378: 6 reactions and 12 genes.
The model file names no subsystems; reactions are grouped by the subsystem or pathway that their identifiers have in BiGG, VMH, KEGG or MetaCyc, so a group may be only a fragment of its pathway.

- Mycothiol (reduced) + Bimane -> 2 H+ + Bimane conjugated mycothiol (mtb) in the cytosol. BMNMSHS, no gene assigned.
- ATP + L-Cysteine + 1D-myo-inositol 2-deoxy-D-glucopyranoside -> AMP + 2 H+ + Diphosphate + Cys-1D-myo-inositol 2-deoxy-D-glucopyranoside in the cytosol. Cys-1D-myo-inositol 2-deoxy-D-glucopyranoside synthase, encoded by WP_063003061.1.
- 2 H+ [cytosol] + Menaquinol 8 [cytosol] + 0.5 O2 [cytosol] -> H2O [cytosol] + Menaquinone 8 [cytosol] + 2 H+ [extracellular space]. CYTBD2, encoded by WP_063004822.1 and WP_063004823.1 and WP_084465540.1 and WP_084465541.1.
- Formyl-CoA + H2O -> CoA + Formate + H+ in the cytosol. Formyl coa hydrolase (EC 3.1.2.10), encoded by WP_056810821.1.
- Hydrogen peroxide + Methanol -> Formaldehyde + 2 H2O in the cytosol. Peroxidase (multiple substrates) (EC 1.11.1.7), encoded by WP_063006573.1.
- Formaldehyde + H2O + NAD+ -> Formate + 2 H+ + NADH in the cytosol. Aldehyde dehydrogenase  formaldehyde  NAD (EC 1.2.1.46), encoded by OHS03_RS12635 or WP_056809315.1 or WP_063003402.1 or WP_063004052.1 or WP_063004195.1.

Subsystem: Redox Metabolism